One subsystem of AGORA2 Helicobacter fennelliae MRY12 0050, a genome-scale metabolic model of Helicobacter fennelliae MRY12 0050, version 2.01: 19 reactions and 10 genes.
Reactions are grouped by the subsystem they have in other AGORA2 strains.

1. 4-amino-4-deoxychorismate synthase, EC 2.6.1.85
   chorismate + L-glutamine -> 4-amino-4-deoxychorismate + L-glutamate  (cytoplasm)
   Genes: HFN_RS00575 or HFN_RS10530

2. 4-aminobenzoate synthase, EC 4.1.3.38
   4-amino-4-deoxychorismate -> 4-Aminobenzoate + H+ + Pyruvate  (cytoplasm)
   Genes: HFN_RS10530

3. dihydropteroate synthase, EC 2.5.1.15
   2-Amino-4-hydroxy-6-hydroxymethyl-7,8-dihydropteridine + 4-Aminobenzoate -> Dihydropteroate + H2O  (cytoplasm)
   Genes: HFN_RS00740 or HFN_RS00135

4. dihydrofolate synthase, EC 6.3.2.12
   ATP + Dihydropteroate + L-glutamate -> ADP + 7,8-Dihydrofolate + H+ + phosphate  (cytoplasm)
   Genes: HFN_RS01815 and HFN_RS01815

5. dihydrofolate reductase, EC 1.5.1.3
   7,8-Dihydrofolate + NADP+ <-> Folate + NADPH  (cytoplasm)
   Genes: HFN_RS00135 or HFN_RS00740

6. Dihydrofolate Reductase, EC 1.5.1.3
   7,8-Dihydrofolate + H+ + NADPH <-> NADP+ + 5,6,7,8-Tetrahydrofolate  (cytoplasm)
   Genes: HFN_RS00135 or HFN_RS00740

7. TetrahydrofolateL-glutamate gamma-ligase (ADP-forming), EC 6.3.2.17
   ATP + L-glutamate + 5,6,7,8-Tetrahydrofolate -> ADP + H+ + phosphate + Tetrahydrofolyl-[Glu](2)  (cytoplasm)
   Genes: HFN_RS01815 and HFN_RS01815

8. Formate-Tetrahydrofolate Ligase, EC 6.3.2.17
   ATP + Formate + 5,6,7,8-Tetrahydrofolate -> 10-Formyltetrahydrofolate + ADP + phosphate  (cytoplasm)

9. Folylpolyglutamate Synthetase (10Fthf), EC 6.3.2.17
   10-Formyltetrahydrofolate + ATP + 4 L-glutamate -> 10-formyltetrahydrofolate-[Glu](5) + ADP + 3 H2O + H+ + phosphate  (cytoplasm)
   Genes: HFN_RS01815 and HFN_RS01815

10. formyltetrahydrofolate deformylase, EC 3.5.1.10
   10-Formyltetrahydrofolate + H2O -> Formate + H+ + 5,6,7,8-Tetrahydrofolate  (cytoplasm)
   Genes: HFN_RS09075

11. Methenyltetrahydrofolate Cyclohydrolase, EC 3.5.4.9
   H2O + 5,10-Methenyltetrahydrofolate <-> 10-Formyltetrahydrofolate + H+  (cytoplasm)
   Genes: HFN_RS10130 and HFN_RS10130

12. dihydropteroate synthase, EC 2.5.1.15
   2-Amino-4-hydroxy-6-hydroxymethyl-7,8-dihydropteridine diphosphate + 4-Aminobenzoate -> Dihydropteroate + Diphosphate  (cytoplasm)
   Genes: HFN_RS00135 or HFN_RS00740

13. 2-amino-4-hydroxy-6-hydroxymethyldihydropteridine diphosphokinase, EC 2.7.6.3
   2-Amino-4-hydroxy-6-hydroxymethyl-7,8-dihydropteridine + ATP -> 2-Amino-4-hydroxy-6-hydroxymethyl-7,8-dihydropteridine diphosphate + AMP + H+  (cytoplasm)
   Genes: HFN_RS01725

14. methylenetetrahydrofolate reductase NADPH2, EC 1.5.1.20
   5-Methyltetrahydrofolate + NADP+ <-> 2 H+ + 5,10-Methylenetetrahydrofolate + NADPH  (cytoplasm)
   Genes: HFN_RS09140

15. Methylenetetrahydrofolate Dehydrogenase (NADP), EC 1.5.1.5
   5,10-Methylenetetrahydrofolate + NADP+ <-> 5,10-Methenyltetrahydrofolate + NADPH  (cytoplasm)
   Genes: HFN_RS10130 and HFN_RS10130

16. GTP 7, 8-8, 9-Dihydrolase, EC 3.5.4.16
   GTP + H2O -> Formamidopyrimidine nucleoside triphosphate  (cytoplasm)
   Genes: HFN_RS07300

17. Formamidopyrimidine Nucleoside Triphosphate 7, 8-8, 9-Dihydrolase, EC 3.5.4.16
   Formamidopyrimidine nucleoside triphosphate + H2O -> 2,5-Diaminopyrimidine nucleoside triphosphate + Formate + H+  (cytoplasm)
   Genes: HFN_RS07300

18. GTP 7, 8-8, 9-Dihydrolase, EC 3.5.4.16
   2,5-Diaminopyrimidine nucleoside triphosphate -> 2,5-Diamino-6-(5-triphosphoryl-3,4-trihydroxy-2-oxopentyl)- amino-4-oxopyrimidine  (cytoplasm)
   Genes: HFN_RS07300

19. 2-Amino-4-Hydroxy-6- (Erythro-1, 2, 3-Trihydroxypropyl) Dihydropteridine Triphosphate 7, 8-8, 9-Dihydrolase, EC 3.5.4.16
   7,8-dihydroneopterin 3-triphosphate(4-) + H2O -> 2,5-Diamino-6-(5-triphosphoryl-3,4-trihydroxy-2-oxopentyl)- amino-4-oxopyrimidine  (cytoplasm)
   Genes: HFN_RS07300

Subsystem: Folate metabolism